EMBL GEMs Marinomonas atlantica Cmf 18 22: Fatty Acid Degradation
Organism: Marinomonas atlantica Cmf 18 22
3 reactions and 2 genes.
The model file names no subsystems; reactions are grouped by the subsystem or pathway that their identifiers have in BiGG, VMH, KEGG or MetaCyc, so a group may be only a fragment of its pathway.

1. Acyl-CoA dehydrogenase (butanoyl-CoA) (ACOAD1), EC 1.3.99.2
   Crotonoyl-CoA + H+ + Nicotinamide adenine dinucleotide - reduced => Butanoyl-CoA + Nicotinamide adenine dinucleotide  (cytosol)
   Genes: WP_067102358.1

2. Acyl-CoA dehydrogenase (hexanoyl-CoA) (ACOAD2), EC 1.3.1.44
   H+ + Trans-Hex-2-enoyl-CoA + Nicotinamide adenine dinucleotide - reduced => Hexanoyl-CoA (n-C6:0CoA) + Nicotinamide adenine dinucleotide  (cytosol)
   Genes: WP_067102358.1

3. Fatty acid  CoA ligase  tetradecanoate (FACOAL140)
   ATP + Coenzyme A + Tetradecanoate (n-C14:0) => AMP + Diphosphate + Tetradecanoyl-CoA (n-C14:0CoA)  (cytosol)
   Genes: WP_082856510.1

Genes: WP_067102358.1, WP_082856510.1